# AT5G18500
Organism: Arabidopsis thaliana

Ligands in cell-cell communication lists:
- AT1G24140: listed by PlantPhoneDB; from orthologs
- AT1G59970: listed by PlantPhoneDB; from orthologs
- MMP: listed by PlantPhoneDB; from orthologs